Phytohormone action > cytokinin
Helianthus annuus, MapMan bin assignment (PLAZA 5.0)

Identifier: 11.4
Parent bin: Phytohormone action
Child terms with annotated genes: Phytohormone action > cytokinin > biosynthesis (25); Phytohormone action > cytokinin > perception and signal transduction (36); Phytohormone action > cytokinin > conjugation and degradation (22); Phytohormone action > cytokinin > transport (5)

Phytohormone action > cytokinin > biosynthesis (25):
HanXRQChr03g0072551 HanXRQChr14g0430141 HanXRQChr02g0053761 HanXRQChr15g0466641 HanXRQChr12g0380671 HanXRQChr06g0183601 HanXRQChr16g0529411 HanXRQChr12g0374771 HanXRQChr07g0195291 HanXRQChr03g0063821 HanXRQChr17g0552331 HanXRQChr11g0350091 HanXRQChr03g0089051 HanXRQChr17g0539141 HanXRQChr05g0148011 HanXRQChr17g0567541 HanXRQChr13g0398261 HanXRQChr01g0027371 HanXRQChr03g0070761 HanXRQChr15g0492801 HanXRQChr03g0089021 HanXRQChr14g0454281 HanXRQChr01g0016511 HanXRQChr10g0282851 HanXRQChr01g0002341

Phytohormone action > cytokinin > perception and signal transduction (36):
HanXRQChr13g0394431, HanXRQChr10g0285291, HanXRQChr12g0357301, HanXRQChr12g0364951, HanXRQChr07g0204061, HanXRQChr02g0058621, HanXRQChr01g0009321, HanXRQChr02g0033391, HanXRQChr12g0371211, HanXRQChr14g0460701, HanXRQChr17g0569261, HanXRQChr08g0230351, HanXRQChr05g0154441, HanXRQChr02g0049071, HanXRQChr14g0438821, HanXRQChr01g0030181, HanXRQChr10g0306861, HanXRQChr01g0004351, HanXRQChr11g0353241, HanXRQChr09g0276221, HanXRQChr12g0366181, HanXRQChr05g0137801, HanXRQChr06g0167741, HanXRQChr08g0209661, HanXRQChr11g0341801,
HanXRQChr07g0191371, HanXRQChr12g0361291, HanXRQChr12g0373961, HanXRQChr12g0374221, HanXRQChr10g0314581, HanXRQChr09g0271701, HanXRQChr16g0503531, HanXRQChr08g0224601, HanXRQChr04g0112931, HanXRQChr11g0321011, HanXRQChr17g0538491

Phytohormone action > cytokinin > conjugation and degradation (22):
- HanXRQChr01g0008691
- HanXRQChr01g0008701
- HanXRQChr01g0008711
- HanXRQChr01g0008861
- HanXRQChr01g0008891
- HanXRQChr01g0009111
- HanXRQChr01g0020951
- HanXRQChr03g0060361
- HanXRQChr03g0066891
- HanXRQChr04g0099131
- HanXRQChr05g0151191
- HanXRQChr08g0218561
- HanXRQChr09g0238091
- HanXRQChr10g0283371
- HanXRQChr10g0283391
- HanXRQChr10g0297901
- HanXRQChr10g0297911
- HanXRQChr12g0354561
- HanXRQChr13g0393311
- HanXRQChr13g0393321
- HanXRQChr13g0396091
- HanXRQChr14g0428821

Phytohormone action > cytokinin > transport (5):
HanXRQChr06g0173501 HanXRQChr07g0198431 HanXRQChr15g0475981 HanXRQChr17g0537291 HanXRQChr17g0568091
